AGORA2 Streptococcus agalactiae ERR2221173: Methionine and cysteine metabolism
Organism: Streptococcus agalactiae ERR2221173
17 reactions and 12 genes.

reaction | equation | compartment | EC | gene rule | PMID
cystathionine b-lyase | L-cystathionine + Water -> L-homocysteine + Ammonium + Pyruvate | cytosol | 4.4.1.8 | ERR2221173.contigs.RAST.CDS.210 | -
O-Acetyl-L-homoserine acetate-lyase | O-Acetyl-L-homoserine + Reduced thioredoxin + thiosulfate(2-) <-> Acetate + proton + L-homocysteine + Sulfite + Oxidized thioredoxin | cytosol | 2.5.1.49 | - | -
cysteine synthase (Thiosulfate) | O-Acetyl-L-serine + Reduced thioredoxin + thiosulfate(2-) <-> Acetate + L-cysteine + proton + Sulfite + Oxidized thioredoxin | cytosol | 2.5.1.47 | ERR2221173.contigs.RAST.CDS.459 | -
Cysteine Desulfhydrase | L-cysteine + Water -> Hydrogen sulfide + Ammonium + Pyruvate | cytosol | 4.4.1.1 | ERR2221173.contigs.RAST.CDS.210 | -
cysteine synthase | O-Acetyl-L-serine + Hydrogen sulfide -> Acetate + L-cysteine + proton | cytosol | 2.5.1.47 | ERR2221173.contigs.RAST.CDS.459 | -
L-methionine-S-oxide reductase, reversible | L-Methionine Sulfoxide + Reduced thioredoxin <-> Water + L-methionine + Oxidized thioredoxin | cytosol | 1.8.4.13, 1.8.4.14 | ERR2221173.contigs.RAST.CDS.1929 | -
Methionine Adenosyltransferase | ATP + Water + L-methionine -> S-Adenosyl-L-methionine + hydrogenphosphate + Diphosphate | cytosol | 2.5.1.6 | ERR2221173.contigs.RAST.CDS.1663 or ERR2221173.contigs.RAST.CDS.121 | -
Methyltransferase | 5 Methyltetrahydropteroyltri L glutamate + S-Adenosyl-L-homocysteine + proton <-> S-Adenosyl-L-methionine + Tetrahydropteroyltri L glutamate | cytosol | 2.1.1.- | ERR2221173.contigs.RAST.CDS.838 | -
homocysteine S-methyltransferase | S-Adenosyl-L-methionine + L-homocysteine -> S-Adenosyl-L-homocysteine + proton + L-methionine | cytosol | 2.1.1.10 | ERR2221173.contigs.RAST.CDS.2130 | -
S-adenosylhomocysteine nucleosidase reversible | S-Adenosyl-L-homocysteine + Water <-> Adenine + S-Ribosyl-L-homocysteine | cytosol | 3.2.2.9 | ERR2221173.contigs.RAST.CDS.1907 and ERR2221173.contigs.RAST.CDS.1907 | -
S-ribosylhomocysteine cleavage enzyme | S-Ribosyl-L-homocysteine -> 4,5-dihydroxy-2,3-pentanedione + L-homocysteine | cytosol | 4.4.1.21 | ERR2221173.contigs.RAST.CDS.488 | -
Homocysteine Methyltransferase | L-homocysteine + S-Methyl-L-methionine -> proton + 2 L-methionine | cytosol | 2.1.1.10 | ERR2221173.contigs.RAST.CDS.2130 | -
Methionine Synthase | 5-Methyltetrahydrofolate + L-homocysteine -> proton + L-methionine + 5,6,7,8-Tetrahydrofolate | cytosol | 2.1.1.13 | - | -
5 methyltetrahydropteroyltriglutamate homocysteine S methyltransferase | 5 Methyltetrahydropteroyltri L glutamate + L-homocysteine -> L-methionine + Tetrahydropteroyltri L glutamate | cytosol | 2.1.1.14 | ERR2221173.contigs.RAST.CDS.838 | -
homoserine O-trans-acetylase | Acetyl-CoA + L-homoserine <-> O-Acetyl-L-homoserine + Coenzyme A | cytosol | 2.3.1.31 | - | -
Serine acetyltransferase (EC 2.3.1.30) | Acetyl-CoA + L-serine -> O-Acetyl-L-serine + Coenzyme A | cytosol | 2.3.1.30 | ERR2221173.contigs.RAST.CDS.405 | -
L-Serine Ammonia-Lyase Ec:4.3.1.17 | L-serine -> Ammonium + Pyruvate | cytosol | 4.3.1.17 | ERR2221173.contigs.RAST.CDS.992 and ERR2221173.contigs.RAST.CDS.991 | -